Oryza sativa japonica Nipponbare: enzymatic reactions outside pathways, EC 2.7 (part 3 of 6)

Source: RiceCyc

Reactions (part 3 of 6):
   (continued) LOC_Os09g11580.1 (LOC_OS09G11580.1), LOC_Os01g28000.1 (LOC_OS01G28000.1), LOC_Os09g11610.1 (LOC_OS09G11610.1), LOC_Os09g11940.1 (LOC_OS09G11940.1), LOC_Os09g12890.1 (LOC_OS09G12890.1), LOC_Os09g12940.1 (LOC_OS09G12940.1), LOC_Os09g13060.1 (LOC_OS09G13060.1), LOC_Os09g13100.1 (LOC_OS09G13100.1), LOC_Os09g13210.1 (LOC_OS09G13210.1), LOC_Os09g13230.1 (LOC_OS09G13230.1), LOC_Os09g13710.1 (LOC_OS09G13710.1), LOC_Os09g13750.1 (LOC_OS09G13750.1), LOC_Os09g13980.1 (LOC_OS09G13980.1), LOC_Os09g14280.1 (LOC_OS09G14280.1), LOC_Os09g14340.1 (LOC_OS09G14340.1), LOC_Os09g14790.1 (LOC_OS09G14790.1), LOC_Os09g15130.1 (LOC_OS09G15130.1), LOC_Os01g28330.1 (LOC_OS01G28330.1), LOC_Os09g15470.1 (LOC_OS09G15470.1), LOC_Os09g16350.1 (LOC_OS09G16350.1), LOC_Os09g16430.1 (LOC_OS09G16430.1), LOC_Os09g16680.1 (LOC_OS09G16680.1), LOC_Os09g17030.1 (LOC_OS09G17030.1), LOC_Os09g17400.1 (LOC_OS09G17400.1), LOC_Os09g17410.1 (LOC_OS09G17410.1), LOC_Os09g17450.1 (LOC_OS09G17450.1), LOC_Os01g28950.1 (LOC_OS01G28950.1), LOC_Os09g18100.1 (LOC_OS09G18100.1), LOC_Os09g21610.1 (LOC_OS09G21610.1), LOC_Os09g21640.1 (LOC_OS09G21640.1), LOC_Os09g21860.1 (LOC_OS09G21860.1), LOC_Os09g22230.1 (LOC_OS09G22230.1), LOC_Os09g22320.1 (LOC_OS09G22320.1), LOC_Os09g22360.1 (LOC_OS09G22360.1), LOC_Os09g23120.1 (LOC_OS09G23120.1), LOC_Os01g29530.1 (LOC_OS01G29530.1), LOC_Os09g23310.1 (LOC_OS09G23310.1), LOC_Os09g23850.1 (LOC_OS09G23850.1), LOC_Os09g23920.1 (LOC_OS09G23920.1), LOC_Os09g24080.1 (LOC_OS09G24080.1), LOC_Os09g24380.1 (LOC_OS09G24380.1), LOC_Os01g29670.1 (LOC_OS01G29670.1), LOC_Os09g27770.1 (LOC_OS09G27770.1), LOC_Os01g30936.1 (LOC_OS01G30936.1), LOC_Os09g28260.1 (LOC_OS09G28260.1), LOC_Os01g31190.1 (LOC_OS01G31190.1), LOC_Os01g31260.1 (LOC_OS01G31260.1), LOC_Os09g29000.1 (LOC_OS09G29000.1), LOC_Os01g31420.1 (LOC_OS01G31420.1), LOC_Os01g31730.1 (LOC_OS01G31730.1), LOC_Os01g32010.1 (LOC_OS01G32010.1), LOC_Os09g38180.1 (LOC_OS09G38180.1), LOC_Os01g32220.1 (LOC_OS01G32220.1), LOC_Os01g70760.1 (LOC_OS01G70760.1), LOC_Os01g33250.1 (LOC_OS01G33250.1), LOC_Os08g03010.1 (LOC_OS08G03010.1), LOC_Os08g03120.1 (LOC_OS08G03120.1), LOC_Os08g03130.1 (LOC_OS08G03130.1), LOC_Os08g03220.1 (LOC_OS08G03220.1), LOC_Os08g04060.1 (LOC_OS08G04060.1), LOC_Os08g04510.1 (LOC_OS08G04510.1), LOC_Os08g04730.1 (LOC_OS08G04730.1), LOC_Os08g04950.1 (LOC_OS08G04950.1), LOC_Os08g05120.1 (LOC_OS08G05120.1), LOC_Os08g05180.1 (LOC_OS08G05180.1), LOC_Os08g05250.1 (LOC_OS08G05250.1), LOC_Os08g05930.1 (LOC_OS08G05930.1), LOC_Os08g06310.1 (LOC_OS08G06310.1), LOC_Os08g06990.1 (LOC_OS08G06990.1), LOC_Os08g08460.1 (LOC_OS08G08460.1), LOC_Os08g08550.1 (LOC_OS08G08550.1), LOC_Os08g08770.1 (LOC_OS08G08770.1), LOC_Os01g34250.1 (LOC_OS01G34250.1), LOC_Os08g09140.1 (LOC_OS08G09140.1), LOC_Os08g10060.1 (LOC_OS08G10060.1), LOC_Os08g11110.1 (LOC_OS08G11110.1), LOC_Os08g11430.1 (LOC_OS08G11430.1), LOC_Os08g11570.1 (LOC_OS08G11570.1), LOC_Os08g11620.1 (LOC_OS08G11620.1), LOC_Os08g11780.1 (LOC_OS08G11780.1), LOC_Os08g11790.1 (LOC_OS08G11790.1), LOC_Os08g11800.1 (LOC_OS08G11800.1), LOC_Os08g11850.1 (LOC_OS08G11850.1), LOC_Os08g11910.1 (LOC_OS08G11910.1), LOC_Os08g11920.1 (LOC_OS08G11920.1), LOC_Os08g11930.1 (LOC_OS08G11930.1), LOC_Os08g11960.1 (LOC_OS08G11960.1), LOC_Os08g11980.1 (LOC_OS08G11980.1), LOC_Os08g12000.1 (LOC_OS08G12000.1), LOC_Os08g12020.1 (LOC_OS08G12020.1), LOC_Os08g12130.1 (LOC_OS08G12130.1), LOC_Os08g12190.1 (LOC_OS08G12190.1), LOC_Os08g12210.1 (LOC_OS08G12210.1), LOC_Os08g12290.1 (LOC_OS08G12290.1), LOC_Os08g12300.1 (LOC_OS08G12300.1), LOC_Os08g12350.1 (LOC_OS08G12350.1), LOC_Os08g12370.1 (LOC_OS08G12370.1), LOC_Os08g12390.1 (LOC_OS08G12390.1), LOC_Os08g12470.1 (LOC_OS08G12470.1), LOC_Os08g12700.1 (LOC_OS08G12700.1), LOC_Os08g12720.1 (LOC_OS08G12720.1), LOC_Os08g13620.1 (LOC_OS08G13620.1), LOC_Os08g13750.1 (LOC_OS08G13750.1), LOC_Os08g14250.1 (LOC_OS08G14250.1), LOC_Os08g14290.1 (LOC_OS08G14290.1), LOC_Os08g14530.1 (LOC_OS08G14530.1), LOC_Os01g34730.1 (LOC_OS01G34730.1), LOC_Os08g15300.1 (LOC_OS08G15300.1), LOC_Os08g15570.1 (LOC_OS08G15570.1), LOC_Os08g16000.1 (LOC_OS08G16000.1), LOC_Os08g16180.1 (LOC_OS08G16180.1), LOC_Os08g16240.1 (LOC_OS08G16240.1), LOC_Os08g17170.1 (LOC_OS08G17170.1), LOC_Os08g17480.1 (LOC_OS08G17480.1), LOC_Os08g17890.1 (LOC_OS08G17890.1), LOC_Os08g17910.1 (LOC_OS08G17910.1), LOC_Os08g18140.1 (LOC_OS08G18140.1), LOC_Os08g18770.1 (LOC_OS08G18770.1), LOC_Os08g19760.1 (LOC_OS08G19760.1), LOC_Os08g19930.1 (LOC_OS08G19930.1), LOC_Os08g20030.1 (LOC_OS08G20030.1), LOC_Os08g20110.1 (LOC_OS08G20110.1), LOC_Os08g20170.1 (LOC_OS08G20170.1), LOC_Os08g20350.1 (LOC_OS08G20350.1), LOC_Os08g20370.1 (LOC_OS08G20370.1), LOC_Os08g20770.1 (LOC_OS08G20770.1), LOC_Os08g20790.1 (LOC_OS08G20790.1), LOC_Os08g20840.1 (LOC_OS08G20840.1), LOC_Os08g20849.1 (LOC_OS08G20849.1), LOC_Os08g20967.1 (LOC_OS08G20967.1), LOC_Os08g21110.1 (LOC_OS08G21110.1), LOC_Os08g21280.1 (LOC_OS08G21280.1), LOC_Os08g21360.1 (LOC_OS08G21360.1), LOC_Os08g21480.1 (LOC_OS08G21480.1), LOC_Os01g35070.1 (LOC_OS01G35070.1), LOC_Os08g21860.1 (LOC_OS08G21860.1), LOC_Os08g21960.1 (LOC_OS08G21960.1), LOC_Os08g22030.1 (LOC_OS08G22030.1), LOC_Os08g22110.1 (LOC_OS08G22110.1), LOC_Os08g22180.1 (LOC_OS08G22180.1), LOC_Os08g22480.1 (LOC_OS08G22480.1), LOC_Os01g35140.1 (LOC_OS01G35140.1), LOC_Os08g22540.1 (LOC_OS08G22540.1), LOC_Os08g22620.1 (LOC_OS08G22620.1), LOC_Os08g22680.1 (LOC_OS08G22680.1), LOC_Os08g22710.1 (LOC_OS08G22710.1), LOC_Os08g22760.1 (LOC_OS08G22760.1), LOC_Os01g35450.1 (LOC_OS01G35450.1), LOC_Os08g22820.1 (LOC_OS08G22820.1), LOC_Os08g22960.1 (LOC_OS08G22960.1), LOC_Os08g22990.1 (LOC_OS08G22990.1), LOC_Os08g23050.1 (LOC_OS08G23050.1), LOC_Os08g23060.1 (LOC_OS08G23060.1), LOC_Os08g23070.1 (LOC_OS08G23070.1), LOC_Os01g35480.1 (LOC_OS01G35480.1), LOC_Os08g23400.1 (LOC_OS08G23400.1), LOC_Os08g23510.1 (LOC_OS08G23510.1), LOC_Os08g23654.1 (LOC_OS08G23654.1), LOC_Os08g23840.1 (LOC_OS08G23840.1), LOC_Os08g23860.1 (LOC_OS08G23860.1), LOC_Os08g24220.1 (LOC_OS08G24220.1), LOC_Os08g24270.1 (LOC_OS08G24270.1), LOC_Os08g24530.1 (LOC_OS08G24530.1), LOC_Os08g24560.1 (LOC_OS08G24560.1), LOC_Os08g24570.1 (LOC_OS08G24570.1), LOC_Os08g24650.1 (LOC_OS08G24650.1), LOC_Os01g35640.1 (LOC_OS01G35640.1), LOC_Os08g24990.1 (LOC_OS08G24990.1), LOC_Os01g35660.1 (LOC_OS01G35660.1), LOC_Os08g25330.1 (LOC_OS08G25330.1), LOC_Os01g35710.1 (LOC_OS01G35710.1), LOC_Os08g26910.1 (LOC_OS08G26910.1), LOC_Os08g26920.1 (LOC_OS08G26920.1), LOC_Os01g35720.1 (LOC_OS01G35720.1), LOC_Os08g27110.1 (LOC_OS08G27110.1), LOC_Os08g27280.1 (LOC_OS08G27280.1), LOC_Os01g35740.1 (LOC_OS01G35740.1), LOC_Os08g27900.1 (LOC_OS08G27900.1), LOC_Os08g28630.1 (LOC_OS08G28630.1), LOC_Os01g35770.1 (LOC_OS01G35770.1), LOC_Os08g29240.1 (LOC_OS08G29240.1), LOC_Os08g29250.1 (LOC_OS08G29250.1), LOC_Os08g29420.1 (LOC_OS08G29420.1), LOC_Os08g29540.1 (LOC_OS08G29540.1), LOC_Os08g29930.1 (LOC_OS08G29930.1), LOC_Os08g30010.1 (LOC_OS08G30010.1), LOC_Os08g30190.1 (LOC_OS08G30190.1), LOC_Os01g36010.1 (LOC_OS01G36010.1), LOC_Os01g36040.1 (LOC_OS01G36040.1), LOC_Os08g31540.1 (LOC_OS08G31540.1), LOC_Os01g36160.1 (LOC_OS01G36160.1), LOC_Os08g32240.1 (LOC_OS08G32240.1), LOC_Os08g32790.1 (LOC_OS08G32790.1), LOC_Os01g36170.1 (LOC_OS01G36170.1), LOC_Os01g36360.1 (LOC_OS01G36360.1), LOC_Os08g36130.1 (LOC_OS08G36130.1), LOC_Os01g36430.1 (LOC_OS01G36430.1), LOC_Os08g36620.1 (LOC_OS08G36620.1), LOC_Os08g37530.1 (LOC_OS08G37530.1), LOC_Os08g38940.1 (LOC_OS08G38940.1), LOC_Os01g37060.1 (LOC_OS01G37060.1), LOC_Os08g39910.1 (LOC_OS08G39910.1), LOC_Os01g37240.1 (LOC_OS01G37240.1), LOC_Os08g40770.1 (LOC_OS08G40770.1), LOC_Os07g01430.1 (LOC_OS07G01430.1), LOC_Os07g03560.1 (LOC_OS07G03560.1), LOC_Os07g03630.1 (LOC_OS07G03630.1), LOC_Os07g04080.1 (LOC_OS07G04080.1), LOC_Os07g06000.1 (LOC_OS07G06000.1), LOC_Os07g06020.1 (LOC_OS07G06020.1), LOC_Os07g06110.1 (LOC_OS07G06110.1), LOC_Os07g06274.1 (LOC_OS07G06274.1), LOC_Os07g06365.1 (LOC_OS07G06365.1), LOC_Os07g10080.1 (LOC_OS07G10080.1), LOC_Os01g38420.1 (LOC_OS01G38420.1), LOC_Os07g11260.1 (LOC_OS07G11260.1), LOC_Os07g11590.1 (LOC_OS07G11590.1), LOC_Os07g11640.1 (LOC_OS07G11640.1), LOC_Os07g11800.1 (LOC_OS07G11800.1), LOC_Os07g11860.1 (LOC_OS07G11860.1), LOC_Os07g12060.1 (LOC_OS07G12060.1), LOC_Os07g12360.1 (LOC_OS07G12360.1), LOC_Os07g12980.1 (LOC_OS07G12980.1), LOC_Os07g13420.1 (LOC_OS07G13420.1), LOC_Os07g13750.1 (LOC_OS07G13750.1), LOC_Os07g14250.1 (LOC_OS07G14250.1), LOC_Os07g14290.1 (LOC_OS07G14290.1), LOC_Os01g39200.1 (LOC_OS01G39200.1), LOC_Os07g14990.1 (LOC_OS07G14990.1), LOC_Os07g15080.1 (LOC_OS07G15080.1), LOC_Os07g15210.1 (LOC_OS07G15210.1), LOC_Os07g16000.1 (LOC_OS07G16000.1), LOC_Os07g16240.1 (LOC_OS07G16240.1), LOC_Os07g16400.1 (LOC_OS07G16400.1), LOC_Os07g16460.1 (LOC_OS07G16460.1), LOC_Os07g16480.1 (LOC_OS07G16480.1), LOC_Os07g16520.1 (LOC_OS07G16520.1), LOC_Os07g16560.1 (LOC_OS07G16560.1), LOC_Os07g16570.1 (LOC_OS07G16570.1), LOC_Os07g16590.1 (LOC_OS07G16590.1), LOC_Os07g16630.1 (LOC_OS07G16630.1), LOC_Os07g16650.1 (LOC_OS07G16650.1), LOC_Os07g16700.1 (LOC_OS07G16700.1), LOC_Os07g16770.1 (LOC_OS07G16770.1), LOC_Os07g16850.1 (LOC_OS07G16850.1), LOC_Os07g16860.1 (LOC_OS07G16860.1), LOC_Os07g16910.1 (LOC_OS07G16910.1), LOC_Os07g17090.1 (LOC_OS07G17090.1), LOC_Os07g17580.1 (LOC_OS07G17580.1), LOC_Os07g17610.1 (LOC_OS07G17610.1), LOC_Os07g17620.1 (LOC_OS07G17620.1), LOC_Os07g17630.1 (LOC_OS07G17630.1), LOC_Os07g17720.1 (LOC_OS07G17720.1), LOC_Os07g17800.1 (LOC_OS07G17800.1), LOC_Os07g17810.1 (LOC_OS07G17810.1), LOC_Os07g18190.1 (LOC_OS07G18190.1), LOC_Os07g18340.1 (LOC_OS07G18340.1), LOC_Os07g18350.1 (LOC_OS07G18350.1), LOC_Os07g18360.1 (LOC_OS07G18360.1), LOC_Os07g18450.1 (LOC_OS07G18450.1), LOC_Os07g18770.1 (LOC_OS07G18770.1), LOC_Os07g19370.1 (LOC_OS07G19370.1), LOC_Os07g20460.1 (LOC_OS07G20460.1), LOC_Os07g20670.1 (LOC_OS07G20670.1), LOC_Os07g20680.1 (LOC_OS07G20680.1), LOC_Os07g20810.1 (LOC_OS07G20810.1), LOC_Os01g39370.1 (LOC_OS01G39370.1), LOC_Os07g22060.1 (LOC_OS07G22060.1), LOC_Os07g22090.1 (LOC_OS07G22090.1), LOC_Os07g22200.1 (LOC_OS07G22200.1), LOC_Os07g22410.1 (LOC_OS07G22410.1), LOC_Os07g22550.1 (LOC_OS07G22550.1), LOC_Os07g23070.1 (LOC_OS07G23070.1), LOC_Os01g39570.1 (LOC_OS01G39570.1), LOC_Os07g24400.1 (LOC_OS07G24400.1), LOC_Os07g24440.1 (LOC_OS07G24440.1), LOC_Os07g24520.1 (LOC_OS07G24520.1), LOC_Os07g24690.1 (LOC_OS07G24690.1), LOC_Os07g24700.1 (LOC_OS07G24700.1), LOC_Os07g24910.1 (LOC_OS07G24910.1), LOC_Os07g24990.1 (LOC_OS07G24990.1), LOC_Os07g25010.1 (LOC_OS07G25010.1), LOC_Os07g25040.1 (LOC_OS07G25040.1), LOC_Os07g25090.1 (LOC_OS07G25090.1), LOC_Os07g25190.1 (LOC_OS07G25190.1), LOC_Os07g25210.1 (LOC_OS07G25210.1), LOC_Os07g25270.1 (LOC_OS07G25270.1), LOC_Os07g25330.1 (LOC_OS07G25330.1), LOC_Os07g25340.1 (LOC_OS07G25340.1), LOC_Os07g25630.1 (LOC_OS07G25630.1), LOC_Os07g26220.1 (LOC_OS07G26220.1), LOC_Os07g26390.1 (LOC_OS07G26390.1), LOC_Os07g26810.1 (LOC_OS07G26810.1), LOC_Os07g26830.1 (LOC_OS07G26830.1), LOC_Os07g27200.1 (LOC_OS07G27200.1), LOC_Os07g27420.1 (LOC_OS07G27420.1), LOC_Os07g27560.1 (LOC_OS07G27560.1), LOC_Os07g27720.1 (LOC_OS07G27720.1), LOC_Os07g27740.1 (LOC_OS07G27740.1), LOC_Os07g27834.1 (LOC_OS07G27834.1), LOC_Os07g28200.1 (LOC_OS07G28200.1), LOC_Os01g39930.1 (LOC_OS01G39930.1), LOC_Os07g28310.1 (LOC_OS07G28310.1), LOC_Os07g28360.1 (LOC_OS07G28360.1), LOC_Os07g28510.1 (LOC_OS07G28510.1), LOC_Os07g30310.1 (LOC_OS07G30310.1), LOC_Os07g30430.1 (LOC_OS07G30430.1), LOC_Os07g30580.1 (LOC_OS07G30580.1), LOC_Os07g30650.1 (LOC_OS07G30650.1), LOC_Os07g30730.1 (LOC_OS07G30730.1), LOC_Os07g30880.1 (LOC_OS07G30880.1), LOC_Os07g30910.1 (LOC_OS07G30910.1), LOC_Os07g31970.1 (LOC_OS07G31970.1), LOC_Os07g33500.1 (LOC_OS07G33500.1), LOC_Os07g35430.1 (LOC_OS07G35430.1), LOC_Os07g38320.1 (LOC_OS07G38320.1), LOC_Os07g38340.1 (LOC_OS07G38340.1), LOC_Os07g41500.1 (LOC_OS07G41500.1), LOC_Os07g41510.1 (LOC_OS07G41510.1), LOC_Os07g41520.1 (LOC_OS07G41520.1), LOC_Os07g41530.1 (LOC_OS07G41530.1), LOC_Os07g43630.1 (LOC_OS07G43630.1), LOC_Os07g45020.1 (LOC_OS07G45020.1), LOC_Os07g45610.1 (LOC_OS07G45610.1), LOC_Os07g45650.1 (LOC_OS07G45650.1), LOC_Os07g45680.1 (LOC_OS07G45680.1), LOC_Os07g45830.1 (LOC_OS07G45830.1), LOC_Os07g46260.1 (LOC_OS07G46260.1), LOC_Os01g41480.1 (LOC_OS01G41480.1), LOC_Os07g47740.1 (LOC_OS07G47740.1), LOC_Os07g47910.1 (LOC_OS07G47910.1), LOC_Os06g01030.1 (LOC_OS06G01030.1), LOC_Os06g01090.1 (LOC_OS06G01090.1), LOC_Os06g01534.1 (LOC_OS06G01534.1), LOC_Os06g03250.1 (LOC_OS06G03250.1), LOC_Os06g03310.1 (LOC_OS06G03310.1), LOC_Os06g03410.1 (LOC_OS06G03410.1), LOC_Os01g71530.1 (LOC_OS01G71530.1), LOC_Os06g05780.1 (LOC_OS06G05780.1), LOC_Os06g07290.1 (LOC_OS06G07290.1), LOC_Os06g07520.1 (LOC_OS06G07520.1), LOC_Os06g07720.1 (LOC_OS06G07720.1), LOC_Os06g11550.1 (LOC_OS06G11550.1), LOC_Os06g12710.1 (LOC_OS06G12710.1), LOC_Os06g14140.1 (LOC_OS06G14140.1), LOC_Os06g14570.1 (LOC_OS06G14570.1), LOC_Os06g14590.1 (LOC_OS06G14590.1), LOC_Os06g15150.1 (LOC_OS06G15150.1), LOC_Os06g15310.1 (LOC_OS06G15310.1), LOC_Os06g16890.1 (LOC_OS06G16890.1), LOC_Os06g17520.1 (LOC_OS06G17520.1), LOC_Os06g17610.1 (LOC_OS06G17610.1), LOC_Os06g17750.1 (LOC_OS06G17750.1), LOC_Os06g18070.1 (LOC_OS06G18070.1), LOC_Os06g18090.1 (LOC_OS06G18090.1), LOC_Os06g18164.1 (LOC_OS06G18164.1), LOC_Os06g18800.1 (LOC_OS06G18800.1), LOC_Os06g18950.1 (LOC_OS06G18950.1), LOC_Os06g19240.1 (LOC_OS06G19240.1), LOC_Os06g19930.1 (LOC_OS06G19930.1), LOC_Os06g20590.1 (LOC_OS06G20590.1), LOC_Os06g20660.1 (LOC_OS06G20660.1), LOC_Os06g21050.1 (LOC_OS06G21050.1), LOC_Os06g21059.1 (LOC_OS06G21059.1), LOC_Os06g21640.1 (LOC_OS06G21640.1), LOC_Os06g21990.1 (LOC_OS06G21990.1), LOC_Os06g22230.1 (LOC_OS06G22230.1), LOC_Os06g22240.1 (LOC_OS06G22240.1), LOC_Os06g22520.1 (LOC_OS06G22520.1), LOC_Os06g22740.1 (LOC_OS06G22740.1), LOC_Os01g45030.1 (LOC_OS01G45030.1), LOC_Os06g24350.1 (LOC_OS06G24350.1), LOC_Os06g24630.1 (LOC_OS06G24630.1), LOC_Os06g24790.1 (LOC_OS06G24790.1), LOC_Os06g24960.1 (LOC_OS06G24960.1), LOC_Os06g25110.1 (LOC_OS06G25110.1), LOC_Os06g25320.1 (LOC_OS06G25320.1), LOC_Os06g25650.1 (LOC_OS06G25650.1), LOC_Os06g25760.1 (LOC_OS06G25760.1), LOC_Os06g25810.1 (LOC_OS06G25810.1), LOC_Os06g25840.1 (LOC_OS06G25840.1), LOC_Os06g26070.1 (LOC_OS06G26070.1), LOC_Os06g26150.1 (LOC_OS06G26150.1), LOC_Os06g27480.1 (LOC_OS06G27480.1), LOC_Os06g27940.1 (LOC_OS06G27940.1), LOC_Os06g28380.1 (LOC_OS06G28380.1), LOC_Os06g29030.1 (LOC_OS06G29030.1), LOC_Os06g29580.1 (LOC_OS06G29580.1), LOC_Os06g29760.1 (LOC_OS06G29760.1), LOC_Os01g45210.1 (LOC_OS01G45210.1), LOC_Os06g30070.1 (LOC_OS06G30070.1), LOC_Os06g31020.1 (LOC_OS06G31020.1), LOC_Os06g31160.1 (LOC_OS06G31160.1), LOC_Os06g31350.1 (LOC_OS06G31350.1), LOC_Os06g31390.1 (LOC_OS06G31390.1), LOC_Os06g31420.1 (LOC_OS06G31420.1), LOC_Os06g31430.1 (LOC_OS06G31430.1), LOC_Os06g31480.1 (LOC_OS06G31480.1), LOC_Os06g31540.1 (LOC_OS06G31540.1), LOC_Os06g31620.1 (LOC_OS06G31620.1), LOC_Os06g31640.1 (LOC_OS06G31640.1), LOC_Os06g31730.1 (LOC_OS06G31730.1), LOC_Os06g31840.1 (LOC_OS06G31840.1), LOC_Os06g31870.1 (LOC_OS06G31870.1), LOC_Os06g32010.1 (LOC_OS06G32010.1), LOC_Os06g32050.1 (LOC_OS06G32050.1), LOC_Os06g32060.1 (LOC_OS06G32060.1), LOC_Os06g32080.1 (LOC_OS06G32080.1), LOC_Os06g32100.1 (LOC_OS06G32100.1), LOC_Os06g32110.1 (LOC_OS06G32110.1), LOC_Os06g32120.1 (LOC_OS06G32120.1), LOC_Os06g32490.1 (LOC_OS06G32490.1), LOC_Os06g32820.1 (LOC_OS06G32820.1), LOC_Os06g32870.1 (LOC_OS06G32870.1), LOC_Os06g32890.1 (LOC_OS06G32890.1), LOC_Os06g33020.1 (LOC_OS06G33020.1), LOC_Os06g33270.1 (LOC_OS06G33270.1), LOC_Os06g33290.1 (LOC_OS06G33290.1), LOC_Os06g33750.1 (LOC_OS06G33750.1), LOC_Os06g33890.1 (LOC_OS06G33890.1), LOC_Os06g33950.1 (LOC_OS06G33950.1), LOC_Os06g34140.1 (LOC_OS06G34140.1), LOC_Os06g35040.1 (LOC_OS06G35040.1), LOC_Os06g35250.1 (LOC_OS06G35250.1), LOC_Os01g45490.1 (LOC_OS01G45490.1), LOC_Os06g35460.1 (LOC_OS06G35460.1), LOC_Os06g35710.1 (LOC_OS06G35710.1), LOC_Os06g36110.1 (LOC_OS06G36110.1), LOC_Os06g36190.1 (LOC_OS06G36190.1), LOC_Os06g36540.1 (LOC_OS06G36540.1), LOC_Os06g36730.1 (LOC_OS06G36730.1), LOC_Os06g37720.1 (LOC_OS06G37720.1), LOC_Os06g38010.1 (LOC_OS06G38010.1), LOC_Os06g38420.1 (LOC_OS06G38420.1), LOC_Os06g38606.1 (LOC_OS06G38606.1), LOC_Os06g40260.1 (LOC_OS06G40260.1), LOC_Os06g42250.1 (LOC_OS06G42250.1), LOC_Os01g46626.1 (LOC_OS01G46626.1), LOC_Os06g45520.1 (LOC_OS06G45520.1), LOC_Os06g47380.1 (LOC_OS06G47380.1), LOC_Os06g48080.1 (LOC_OS06G48080.1), LOC_Os06g48110.1 (LOC_OS06G48110.1), LOC_Os06g48370.1 (LOC_OS06G48370.1), LOC_Os06g48380.1 (LOC_OS06G48380.1), LOC_Os06g48390.1 (LOC_OS06G48390.1), LOC_Os06g48430.1 (LOC_OS06G48430.1), LOC_Os06g48440.1 (LOC_OS06G48440.1), LOC_Os06g48470.1 (LOC_OS06G48470.1), LOC_Os06g48900.1 (LOC_OS06G48900.1), LOC_Os01g47150.1 (LOC_OS01G47150.1), LOC_Os06g50270.1 (LOC_OS06G50270.1), LOC_Os05g01650.1 (LOC_OS05G01650.1), LOC_Os05g02340.1 (LOC_OS05G02340.1), LOC_Os05g02860.1 (LOC_OS05G02860.1), LOC_Os05g03670.1 (LOC_OS05G03670.1), LOC_Os05g03690.1 (LOC_OS05G03690.1), LOC_Os05g04420.1 (LOC_OS05G04420.1), LOC_Os05g04790.1 (LOC_OS05G04790.1), LOC_Os05g04980.1 (LOC_OS05G04980.1), LOC_Os05g05000.1 (LOC_OS05G05000.1), LOC_Os05g05420.1 (LOC_OS05G05420.1), LOC_Os05g05890.1 (LOC_OS05G05890.1), LOC_Os05g07350.1 (LOC_OS05G07350.1), LOC_Os05g07380.1 (LOC_OS05G07380.1), LOC_Os05g07400.1 (LOC_OS05G07400.1), LOC_Os05g07500.1 (LOC_OS05G07500.1), LOC_Os05g07520.1 (LOC_OS05G07520.1), LOC_Os05g07540.1 (LOC_OS05G07540.1), LOC_Os05g08150.1 (LOC_OS05G08150.1), LOC_Os05g08290.1 (LOC_OS05G08290.1), LOC_Os05g08310.1 (LOC_OS05G08310.1), LOC_Os05g09080.1 (LOC_OS05G09080.1), LOC_Os05g10960.1 (LOC_OS05G10960.1), LOC_Os05g13610.1 (LOC_OS05G13610.1), LOC_Os05g14090.1 (LOC_OS05G14090.1), LOC_Os05g14780.1 (LOC_OS05G14780.1), LOC_Os01g48490.1 (LOC_OS01G48490.1), LOC_Os05g15270.1 (LOC_OS05G15270.1), LOC_Os05g15430.1 (LOC_OS05G15430.1), LOC_Os05g15470.1 (LOC_OS05G15470.1), LOC_Os05g15550.1 (LOC_OS05G15550.1), LOC_Os05g15560.1 (LOC_OS05G15560.1), LOC_Os05g15580.1 (LOC_OS05G15580.1), LOC_Os05g15990.1 (LOC_OS05G15990.1), LOC_Os05g16270.1 (LOC_OS05G16270.1), LOC_Os05g16390.1 (LOC_OS05G16390.1), LOC_Os05g16600.1 (LOC_OS05G16600.1), LOC_Os05g16690.1 (LOC_OS05G16690.1), LOC_Os05g16720.1 (LOC_OS05G16720.1), LOC_Os05g16790.1 (LOC_OS05G16790.1), LOC_Os05g16850.1 (LOC_OS05G16850.1), LOC_Os05g16960.1 (LOC_OS05G16960.1), LOC_Os05g17000.1 (LOC_OS05G17000.1), LOC_Os05g17100.1 (LOC_OS05G17100.1), LOC_Os05g17120.1 (LOC_OS05G17120.1), LOC_Os05g17140.1 (LOC_OS05G17140.1), LOC_Os05g17260.1 (LOC_OS05G17260.1), LOC_Os05g17270.1 (LOC_OS05G17270.1), LOC_Os05g17320.1 (LOC_OS05G17320.1), LOC_Os05g17360.1 (LOC_OS05G17360.1), LOC_Os05g17410.1 (LOC_OS05G17410.1), LOC_Os05g17420.1 (LOC_OS05G17420.1), LOC_Os05g17460.1 (LOC_OS05G17460.1), LOC_Os05g17470.1 (LOC_OS05G17470.1), LOC_Os05g17480.1 (LOC_OS05G17480.1), LOC_Os05g17570.1 (LOC_OS05G17570.1), LOC_Os05g17630.1 (LOC_OS05G17630.1), LOC_Os05g17780.1 (LOC_OS05G17780.1), LOC_Os05g17840.1 (LOC_OS05G17840.1), LOC_Os05g17910.1 (LOC_OS05G17910.1), LOC_Os05g18050.1 (LOC_OS05G18050.1), LOC_Os05g18230.1 (LOC_OS05G18230.1), LOC_Os05g18340.1 (LOC_OS05G18340.1), LOC_Os05g18480.1 (LOC_OS05G18480.1), LOC_Os05g18490.1 (LOC_OS05G18490.1), LOC_Os05g18520.1 (LOC_OS05G18520.1), LOC_Os05g18690.1 (LOC_OS05G18690.1), LOC_Os05g18760.1 (LOC_OS05G18760.1), LOC_Os05g18920.1 (LOC_OS05G18920.1), LOC_Os05g19140.1 (LOC_OS05G19140.1), LOC_Os05g19190.1 (LOC_OS05G19190.1), LOC_Os05g19200.1 (LOC_OS05G19200.1), LOC_Os05g19220.1 (LOC_OS05G19220.1), LOC_Os05g19310.1 (LOC_OS05G19310.1), LOC_Os05g19330.1 (LOC_OS05G19330.1), LOC_Os05g19350.1 (LOC_OS05G19350.1), LOC_Os05g19410.1 (LOC_OS05G19410.1), LOC_Os05g19530.1 (LOC_OS05G19530.1), LOC_Os05g19560.1 (LOC_OS05G19560.1), LOC_Os05g19650.1 (LOC_OS05G19650.1), LOC_Os05g19740.1 (LOC_OS05G19740.1), LOC_Os05g19850.1 (LOC_OS05G19850.1), LOC_Os05g19870.1 (LOC_OS05G19870.1), LOC_Os05g19900.1 (LOC_OS05G19900.1), LOC_Os05g20129.1 (LOC_OS05G20129.1), LOC_Os05g20160.1 (LOC_OS05G20160.1), LOC_Os05g20180.1 (LOC_OS05G20180.1), LOC_Os05g20200.1 (LOC_OS05G20200.1), LOC_Os05g20230.1 (LOC_OS05G20230.1), LOC_Os05g20290.1 (LOC_OS05G20290.1), LOC_Os05g20510.1 (LOC_OS05G20510.1), LOC_Os05g20680.1 (LOC_OS05G20680.1), LOC_Os05g20840.1 (LOC_OS05G20840.1), LOC_Os05g20940.1 (LOC_OS05G20940.1), LOC_Os05g21040.1 (LOC_OS05G21040.1), LOC_Os05g21070.1 (LOC_OS05G21070.1), LOC_Os05g22330.1 (LOC_OS05G22330.1), LOC_Os05g22460.1 (LOC_OS05G22460.1), LOC_Os05g22470.1 (LOC_OS05G22470.1), LOC_Os05g22540.1 (LOC_OS05G22540.1), LOC_Os05g22810.1 (LOC_OS05G22810.1), LOC_Os05g23010.1 (LOC_OS05G23010.1), LOC_Os05g23070.1 (LOC_OS05G23070.1), LOC_Os05g23080.1 (LOC_OS05G23080.1), LOC_Os05g23290.1 (LOC_OS05G23290.1), LOC_Os05g23370.1 (LOC_OS05G23370.1), LOC_Os05g24040.1 (LOC_OS05G24040.1), LOC_Os05g24060.1 (LOC_OS05G24060.1), LOC_Os05g24290.1 (LOC_OS05G24290.1), LOC_Os05g24310.1 (LOC_OS05G24310.1), LOC_Os05g24520.1 (LOC_OS05G24520.1), LOC_Os05g24680.1 (LOC_OS05G24680.1), LOC_Os05g24850.1 (LOC_OS05G24850.1), LOC_Os05g25100.1 (LOC_OS05G25100.1), LOC_Os05g26170.1 (LOC_OS05G26170.1), LOC_Os05g26180.1 (LOC_OS05G26180.1), LOC_Os05g26230.1 (LOC_OS05G26230.1), LOC_Os05g26320.1 (LOC_OS05G26320.1), LOC_Os05g26330.1 (LOC_OS05G26330.1), LOC_Os05g26410.1 (LOC_OS05G26410.1), LOC_Os05g26420.1 (LOC_OS05G26420.1), LOC_Os05g26470.1 (LOC_OS05G26470.1), LOC_Os05g26500.1 (LOC_OS05G26500.1), LOC_Os05g26564.1 (LOC_OS05G26564.1), LOC_Os05g26810.1 (LOC_OS05G26810.1), LOC_Os05g28550.1 (LOC_OS05G28550.1), LOC_Os05g29120.1 (LOC_OS05G29120.1), LOC_Os05g30270.1 (LOC_OS05G30270.1), LOC_Os05g31440.1 (LOC_OS05G31440.1), LOC_Os05g33490.1 (LOC_OS05G33490.1), LOC_Os05g35390.1 (LOC_OS05G35390.1), LOC_Os05g36400.1 (LOC_OS05G36400.1), LOC_Os05g37230.1 (LOC_OS05G37230.1), LOC_Os05g39740.1 (LOC_OS05G39740.1), LOC_Os05g41320.1 (LOC_OS05G41320.1), LOC_Os05g41330.1 (LOC_OS05G41330.1), LOC_Os05g41340.1 (LOC_OS05G41340.1), LOC_Os05g41850.1 (LOC_OS05G41850.1), LOC_Os05g43010.1 (LOC_OS05G43010.1), LOC_Os05g43350.1 (LOC_OS05G43350.1), LOC_Os01g50500.1 (LOC_OS01G50500.1), LOC_Os05g43990.1 (LOC_OS05G43990.1), LOC_Os05g44470.1 (LOC_OS05G44470.1), LOC_Os05g44490.1 (LOC_OS05G44490.1), LOC_Os05g44730.1 (LOC_OS05G44730.1), LOC_Os05g45630.1 (LOC_OS05G45630.1), LOC_Os05g46810.1 (LOC_OS05G46810.1), LOC_Os05g47610.1 (LOC_OS05G47610.1), LOC_Os05g51770.1 (LOC_OS05G51770.1), LOC_Os05g51930.1 (LOC_OS05G51930.1), LOC_Os05g52070.1 (LOC_OS05G52070.1), LOC_Os04g01040.1 (LOC_OS04G01040.1), LOC_Os04g01120.1 (LOC_OS04G01120.1), LOC_Os04g01370.1 (LOC_OS04G01370.1), LOC_Os04g01400.1 (LOC_OS04G01400.1), LOC_Os04g02250.1 (LOC_OS04G02250.1), LOC_Os04g03110.1 (LOC_OS04G03110.1), LOC_Os04g03190.1 (LOC_OS04G03190.1), LOC_Os04g03250.1 (LOC_OS04G03250.1), LOC_Os04g03490.1 (LOC_OS04G03490.1), LOC_Os04g03630.1 (LOC_OS04G03630.1), LOC_Os04g03940.1 (LOC_OS04G03940.1), LOC_Os04g04150.1 (LOC_OS04G04150.1), LOC_Os04g04160.1 (LOC_OS04G04160.1), LOC_Os04g04490.1 (LOC_OS04G04490.1), LOC_Os04g04510.1 (LOC_OS04G04510.1), LOC_Os04g04530.1 (LOC_OS04G04530.1), LOC_Os04g04550.1 (LOC_OS04G04550.1), LOC_Os04g04590.1 (LOC_OS04G04590.1), LOC_Os01g51820.1 (LOC_OS01G51820.1), LOC_Os04g04880.1 (LOC_OS04G04880.1), LOC_Os04g04900.1 (LOC_OS04G04900.1), LOC_Os04g05160.1 (LOC_OS04G05160.1), LOC_Os04g05200.1 (LOC_OS04G05200.1), LOC_Os04g05220.1 (LOC_OS04G05220.1), LOC_Os04g05290.1 (LOC_OS04G05290.1), LOC_Os04g05670.1 (LOC_OS04G05670.1), LOC_Os04g05710.1 (LOC_OS04G05710.1), LOC_Os04g05730.1 (LOC_OS04G05730.1), LOC_Os04g05900.1 (LOC_OS04G05900.1), LOC_Os04g05970.1 (LOC_OS04G05970.1), LOC_Os04g06080.1 (LOC_OS04G06080.1), LOC_Os04g06110.1 (LOC_OS04G06110.1), LOC_Os04g06130.1 (LOC_OS04G06130.1), LOC_Os04g06144.1 (LOC_OS04G06144.1), LOC_Os04g06360.1 (LOC_OS04G06360.1), LOC_Os04g06430.1 (LOC_OS04G06430.1), LOC_Os04g06610.1 (LOC_OS04G06610.1), LOC_Os04g07060.1 (LOC_OS04G07060.1), LOC_Os04g07020.1 (LOC_OS04G07020.1), LOC_Os04g07300.1 (LOC_OS04G07300.1), LOC_Os04g07320.1 (LOC_OS04G07320.1), LOC_Os04g07340.1 (LOC_OS04G07340.1), LOC_Os04g07370.1 (LOC_OS04G07370.1), LOC_Os04g07470.1 (LOC_OS04G07470.1), LOC_Os04g07510.1 (LOC_OS04G07510.1), LOC_Os04g07650.1 (LOC_OS04G07650.1), LOC_Os04g07660.1 (LOC_OS04G07660.1), LOC_Os04g07710.1 (LOC_OS04G07710.1), LOC_Os04g08540.1 (LOC_OS04G08540.1), LOC_Os04g08832.1 (LOC_OS04G08832.1), LOC_Os04g09360.1 (LOC_OS04G09360.1), LOC_Os04g09470.1 (LOC_OS04G09470.1), LOC_Os04g10100.1 (LOC_OS04G10100.1), LOC_Os04g10110.1 (LOC_OS04G10110.1), LOC_Os04g10200.1 (LOC_OS04G10200.1), LOC_Os04g10620.1 (LOC_OS04G10620.1), LOC_Os04g11220.1 (LOC_OS04G11220.1), LOC_Os04g11240.1 (LOC_OS04G11240.1), LOC_Os04g11310.1 (LOC_OS04G11310.1), LOC_Os04g12210.1 (LOC_OS04G12210.1), LOC_Os04g12250.1 (LOC_OS04G12250.1), LOC_Os04g12280.1 (LOC_OS04G12280.1), LOC_Os04g12310.1 (LOC_OS04G12310.1), LOC_Os04g12320.1 (LOC_OS04G12320.1), LOC_Os04g13030.1 (LOC_OS04G13030.1), LOC_Os04g13180.1 (LOC_OS04G13180.1), LOC_Os04g13700.1 (LOC_OS04G13700.1), LOC_Os04g13740.1 (LOC_OS04G13740.1), LOC_Os04g13780.1 (LOC_OS04G13780.1), LOC_Os04g13820.1 (LOC_OS04G13820.1), LOC_Os04g13920.1 (LOC_OS04G13920.1), LOC_Os04g13930.1 (LOC_OS04G13930.1), LOC_Os04g13990.1 (LOC_OS04G13990.1), LOC_Os04g14000.1 (LOC_OS04G14000.1)
